Organism: Gossypium hirsutum
Source: MapMan bin assignment (PLAZA 5.0)

Component (23):
Gohir.A02G079300, Gohir.A03G180700, Gohir.A04G117900, Gohir.A05G214700, Gohir.A06G108400, Gohir.A07G214700, Gohir.A11G076100, Gohir.A11G234300, Gohir.A11G299900, Gohir.A13G099400, Gohir.A13G210300, Gohir.D02G087333, Gohir.D02G203123, Gohir.D04G159600, Gohir.D05G218000, Gohir.D06G110500, Gohir.D07G221300, Gohir.D11G080600, Gohir.D11G245300, Gohir.D11G314800, Gohir.D12G078500, Gohir.D13G102800, Gohir.D13G214300

Component (37):
Gohir.A01G111100, Gohir.A03G015900, Gohir.A03G016000, Gohir.A03G016200, Gohir.A03G047400, Gohir.A03G078000, Gohir.A05G091200, Gohir.A05G110900, Gohir.A05G186400, Gohir.A05G256800, Gohir.A06G003600, Gohir.A07G118300, Gohir.A08G181100, Gohir.A08G182500, Gohir.A09G041865, Gohir.A09G162600, Gohir.A09G175800, Gohir.A11G306300, Gohir.A13G225600, Gohir.D01G097800, Gohir.D02G104000, Gohir.D03G119800, Gohir.D03G151700, Gohir.D03G151900, Gohir.D03G152000,
Gohir.D05G092100, Gohir.D05G111300, Gohir.D05G189300, Gohir.D06G006500, Gohir.D07G122700, Gohir.D08G199800, Gohir.D08G201000, Gohir.D09G042600, Gohir.D09G158200, Gohir.D09G170500, Gohir.D11G321700, Gohir.D13G230700

MapMan bin: Cytoskeleton organisation > microtubular network > alpha-beta-Tubulin heterodimer
Identifier: 20.1.1
Parent bin: Cytoskeleton organisation > microtubular network
Child terms with annotated genes: Cytoskeleton organisation > microtubular network > alpha-beta-Tubulin heterodimer > component alpha-Tubulin (23); Cytoskeleton organisation > microtubular network > alpha-beta-Tubulin heterodimer > component beta-Tubulin (37)
